Organism: Schaalia meyeri W712, genome GCF_001262055.1 (Actinomycetota); 7 of 16 orthologous groups of one pathway present.

- SucA, 2-oxoglutarate dehydrogenase complex, dehydrogenase (E1) component (COG0567; EC 1.2.4.2): ADJ76_RS05070 (WP_050695062.1, 1290 aa)
  N(6)-[(R)-lipoyl]-L-lysyl-[protein] + 2-oxoglutarate + H(+) = N(6)-[(R)-S(8)-succinyldihydrolipoyl]-L-lysyl-[protein] + CO2
- SucD, Succinyl-CoA synthetase, alpha subunit (COG0074; EC 6.2.1.5): ADJ76_RS05760 (WP_050695176.1, 306 aa)
  succinate + ATP + CoA = succinyl-CoA + ADP + phosphate
- SucC, Succinyl-CoA synthetase, beta subunit (COG0045; EC 6.2.1.5): ADJ76_RS05765 (WP_050695177.1, 395 aa)
  succinate + ATP + CoA = succinyl-CoA + ADP + phosphate
- SdhA, Succinate dehydrogenase, flavoprotein subunit (COG1053; EC 1.3.5.1): ADJ76_RS00585 (WP_050694325.1, 659 aa)
  a quinone + succinate = fumarate + a quinol
- SdhB/FrdB, Succinate dehydrogenase, Fe-S protein subunit (COG0479; EC 1.3.5.1): ADJ76_RS00590 (WP_050694326.1, 247 aa)
  a quinone + succinate = fumarate + a quinol
- FumC, Fumarase hydratase, class II (COG0114; EC 4.2.1.2): ADJ76_RS01730 (WP_050694528.1, 469 aa)
  (S)-malate = fumarate + H2O
- Mdh, Malate dehydrogenase (COG0039; EC 1.1.1.37): ADJ76_RS00935 (WP_050694386.1, 329 aa), ADJ76_RS02005 (WP_050694569.1, 329 aa)
  (S)-malate + NAD(+) = oxaloacetate + NADH + H(+)
Not found in this genome: GltA (COG0372), AcnA (COG1048), AcnB (COG1049), Icd (COG0538), IcdM (COG2838), LeuB (COG0473), TtdA (COG1951), FumA (COG1838), AllD (COG2055)

Pathway or system: TCA cycle.
